# External stimuli response > salinity > SOS (Salt Overly Sensitive) signalling pathway > SOS3-SOS2 signalling > calcium-dependent regulatory protein (SCaBP8/CBL10)

Organism: Medicago truncatula
Source: MapMan bin assignment (PLAZA 5.0)

Genes assigned to this bin (2):
- Medtr1g016430
- Medtr8g016170

Identifier: 26.6.1.1.3
Parent bin: External stimuli response > salinity > SOS (Salt Overly Sensitive) signalling pathway > SOS3-SOS2 signalling
